Transport, extracellular in Vibrio tubiashii ATCC 19109
Subsystem of EMBL GEMs Vibrio tubiashii ATCC 19109, a genome-scale metabolic model of Vibrio tubiashii ATCC 19109. It holds 43 reactions and 35 genes.
The model file names no subsystems; reactions are grouped by the subsystem or pathway that their identifiers have in BiGG, VMH, KEGG or MetaCyc, so a group may be only a fragment of its pathway.

1. Acetaldehyde reversible transport
   Acetaldehyde [extracellular space] <-> Acetaldehyde [cytosol]
   Genes: none (spontaneous)

2. L alanine reversible transport via proton symport
   L-Alanine [extracellular space] + H+ [extracellular space] <-> L-Alanine [cytosol] + H+ [cytosol]
   Genes: IX91_RS03495 or IX91_RS12005

3. Alanine-Sodium symporter
   L-Alanine [extracellular space] + Sodium [extracellular space] -> L-Alanine [cytosol] + Sodium [cytosol]
   Genes: IX91_RS06555

4. L-asparate transport via proton symport (3 H)
   L-Aspartate [extracellular space] + 3 H+ [extracellular space] -> L-Aspartate [cytosol] + 3 H+ [cytosol]
   Genes: IX91_RS13805

5. Choline transport via proton symport
   Choline [extracellular space] + H+ [extracellular space] <-> Choline [cytosol] + H+ [cytosol]
   Genes: IX91_RS05035

6. CO2 transporter via diffusion
   CO2 [extracellular space] <-> CO2 [cytosol]
   Genes: none (spontaneous)

7. Deoxyadenosine transport in via proton symport
   Deoxyadenosine [extracellular space] + H+ [extracellular space] -> Deoxyadenosine [cytosol] + H+ [cytosol]
   Genes: IX91_RS11990

8. Deoxycytidine transport in via proton symport
   Deoxycytidine [extracellular space] + H+ [extracellular space] -> Deoxycytidine [cytosol] + H+ [cytosol]
   Genes: IX91_RS11990

9. D lactate transport via proton symport
   H+ [extracellular space] + D-Lactate [extracellular space] <-> H+ [cytosol] + D-Lactate [cytosol]
   Genes: IX91_RS18610

10. Deoxyuridine transport in via proton symport
   Deoxyuridine [extracellular space] + H+ [extracellular space] -> Deoxyuridine [cytosol] + H+ [cytosol]
   Genes: IX91_RS11990

11. Ethanolamine transport via diffusion  extracellular
   Ethanolamine [extracellular space] <-> Ethanolamine [cytosol]

12. Formate transport via diffusion
   Formate [extracellular space] <-> Formate [cytosol]
   Genes: focA

13. Fumarate transport via proton symport (3 H)
   Fumarate [extracellular space] + 3 H+ [extracellular space] -> Fumarate [cytosol] + 3 H+ [cytosol]
   Genes: IX91_RS13805 or dcuC

14. Glycine reversible transport via proton symport
   Glycine [extracellular space] + H+ [extracellular space] <-> Glycine [cytosol] + H+ [cytosol]
   Genes: IX91_RS12005

15. Guanine reversible transport via proton symport
   Guanine [extracellular space] + H+ [extracellular space] -> Guanine [cytosol] + H+ [cytosol]
   Genes: IX91_RS00485

16. H2O transport via diffusion
   H2O [extracellular space] <-> H2O [cytosol]
   Genes: none (spontaneous)

17. H2St
   Hydrogen sulfide [extracellular space] <-> Hydrogen sulfide [cytosol]
   Genes: none (spontaneous)

18. Hypoxanthine reversible transport via proton symport
   H+ [extracellular space] + Hypoxanthine [extracellular space] -> H+ [cytosol] + Hypoxanthine [cytosol]
   Genes: IX91_RS00485

19. Indole transport via proton symport, reversible
   H+ [extracellular space] + Indole [extracellular space] <-> H+ [cytosol] + Indole [cytosol]
   Genes: IX91_RS23225

20. Potassium reversible transport  via proton symport
   H+ [extracellular space] + Potassium [extracellular space] -> H+ [cytosol] + Potassium [cytosol]
   Genes: IX91_RS15010 or IX91_RS03945

21. Lactose transport via proton symport
   H+ [extracellular space] + Lactose [extracellular space] <-> H+ [cytosol] + Lactose [cytosol]

22. Malate transport via proton symport (3 H)
   3 H+ [extracellular space] + L-Malate [extracellular space] -> 3 H+ [cytosol] + L-Malate [cytosol]
   Genes: IX91_RS13805

23. Maltopentaose transport via ABC system
   ATP [cytosol] + H2O [cytosol] + Maltopentaose [extracellular space] -> ADP [cytosol] + H+ [cytosol] + Maltopentaose [cytosol] + Phosphate [cytosol]
   Genes: malK and malF and malG and IX91_RS22015 and malE

24. Maltotetraose transport via ABC system, EC 3.6.3
   ATP [cytosol] + H2O [cytosol] + Maltotetraose [extracellular space] -> ADP [cytosol] + H+ [cytosol] + Maltotetraose [cytosol] + Phosphate [cytosol]
   Genes: malK and malF and malG and IX91_RS22015 and malE

25. Mannose-6-phosphate transport via phosphate antiport
   2 Phosphate [cytosol] + D-Mannose 6-phosphate [extracellular space] -> D-Mannose 6-phosphate [cytosol] + 2 Phosphate [extracellular space]
   Genes: uhpT

26. Melibiose transport in via symport
   H+ [extracellular space] + Melibiose [extracellular space] -> H+ [cytosol] + Melibiose [cytosol]
   Genes: melB

27. Sodium proton antiporter  HNA is 11
   Sodium [cytosol] + H+ [extracellular space] -> H+ [cytosol] + Sodium [extracellular space]
   Genes: nhaC

28. Sodium proton antiporter (H:NA is 1.5)
   2 Sodium [cytosol] + 3 H+ [extracellular space] -> 3 H+ [cytosol] + 2 Sodium [extracellular space]
   Genes: nhaB or IX91_RS10775

29. Ammonia reversible transport
   Ammonium [extracellular space] <-> Ammonium [cytosol]
   Genes: IX91_RS02360 (can also be spontaneous)

30. NMN permease
   NMN [extracellular space] -> NMN [cytosol]
   Genes: pnuC

31. O2 transport  diffusion
   O2 [extracellular space] <-> O2 [cytosol]
   Genes: none (spontaneous)

32. Phosphate reversible transport via symport
   H+ [extracellular space] + Phosphate [extracellular space] <-> H+ [cytosol] + Phosphate [cytosol]
   Genes: IX91_RS12485 or IX91_RS22645 or IX91_RS13635

33. Pantothenate sodium symporter
   Sodium [extracellular space] + (R)-Pantothenate [extracellular space] <-> Sodium [cytosol] + (R)-Pantothenate [cytosol]
   Genes: IX91_RS15590

34. L proline reversible transport via proton symport
   H+ [extracellular space] + L-Proline [extracellular space] <-> H+ [cytosol] + L-Proline [cytosol]
   Genes: putP

35. Na+/Proline-L symporter
   Sodium [extracellular space] + L-Proline [extracellular space] -> Sodium [cytosol] + L-Proline [cytosol]
   Genes: putP

36. Putrescine/ornithine antiporter
   Ornithine [cytosol] + Putrescine [extracellular space] <-> Putrescine [cytosol] + Ornithine [extracellular space]
   Genes: yjeH

37. L-serine via sodium symport
   Sodium [extracellular space] + L-Serine [extracellular space] -> Sodium [cytosol] + L-Serine [cytosol]
   Genes: sstT

38. Spermidine transport out via proton antiport
   Spermidine [cytosol] + H+ [extracellular space] -> H+ [cytosol] + Spermidine [extracellular space]
   Genes: IX91_RS06985

39. Succintate transport via proton symport (3 H)
   3 H+ [extracellular space] + Succinate [extracellular space] -> 3 H+ [cytosol] + Succinate [cytosol]
   Genes: IX91_RS13805

40. Succinate transport via proton symport
   H+ [extracellular space] + Succinate [extracellular space] <-> H+ [cytosol] + Succinate [cytosol]
   Genes: IX91_RS03785

41. L-threonine  via sodium symport
   Sodium [extracellular space] + L-Threonine [extracellular space] -> Sodium [cytosol] + L-Threonine [cytosol]
   Genes: sstT

42. Uracil transport via facilated diffusion
   Uracil [extracellular space] <-> Uracil [cytosol]
   Genes: IX91_RS10870

43. Uridine transport in via proton symport
   H+ [extracellular space] + Uridine [extracellular space] -> H+ [cytosol] + Uridine [cytosol]
   Genes: IX91_RS11990